1-deoxy-D-xylulose 5-phosphate biosynthesis in Flagellimonas alvinocaridis

Class: Metabolic intermediate biosynthesis. Proteins placed by automatic annotation (unreviewed entries).

Sub-pathway: 1-deoxy-D-xylulose 5-phosphate from D-glyceraldehyde 3-phosphate and pyruvate
Step 1 of 1: 1-deoxy-D-xylulose-5-phosphate synthase (EC 2.2.1.7). Genes: dxs (EZV76_01715, A0A4S8RTB1)
  D-glyceraldehyde 3-phosphate + pyruvate + H(+) = 1-deoxy-D-xylulose 5-phosphate + CO2 [RHEA:12605]
